A KEGG organism pathway
Organism: Arcanobacterium haemolyticum (Prokaryotes > Bacteria > Actinomycetota > Arcanobacterium)
The steps and any description are KEGG's general ones. This genome's genes are matched to them by orthology.

## Reactions
L-Alanine <=> D-Alanine (R00401, EC 5.1.1.1). Catalysed by alanine racemase: Arch_1337.
D-Alanine => D-Alanyl-D-alanine. ATP + 2 D-Alanine <=> ADP + Orthophosphate + D-Alanyl-D-alanine (R01150, EC 6.3.2.4). Catalysed by D-alanine-D-alanine ligase: Arch_1092.
D-Glutamate => UDP-N-acetylmuramoyl-L-alanyl-D-glutamate. ATP + UDP-N-acetylmuramoyl-L-alanine + D-Glutamate <=> ADP + Orthophosphate + UDP-N-acetylmuramoyl-L-alanyl-D-glutamate (R02783, EC 6.3.2.9). Catalysed by UDP-N-acetylmuramoylalanine--D-glutamate ligase: Arch_0672.
L-Glutamate <=> D-Glutamate (R00260, EC 5.1.1.3). Catalysed by glutamate racemase: Arch_1113.

## Compounds on the reference map, across all species
Pyruvate; L-Glutamate; 2-Oxoglutarate; Oxaloacetate; Glycine; L-Alanine; L-Lysine; L-Aspartate; L-Arginine; L-Glutamine; L-Serine; L-Methionine; L-Ornithine; L-Phenylalanine; Acetaldehyde; L-Cysteine; D-Alanine; Putrescine; L-Histidine; L-Proline; Phenylpyruvate; L-Threonine; D-Glutamate; D-Aspartate; 5-Aminopentanoate; 2,5-Dioxopentanoate; D-Ornithine; N-Acetyl-L-glutamate; LL-2,6-Diaminoheptanedioate; meso-2,6-Diaminoheptanedioate; UDP-N-acetylmuramoyl-L-alanyl-D-glutamate; D-Lysine; D-Serine; D-Proline; D-Arginine; D-Cysteine; D-Glutamine; D-Threonine; D-Methionine; D-Alanyl-D-alanine; 5-Amino-2-oxopentanoic acid; Hydroxyproline; 4-Methylthio-2-oxobutanoic acid; Bacitracin; Cadaverine; D-Lombricine; 5-Oxo-D-proline; D-Phenylalanine; N-Phospho-D-lombricine; 6-Amino-2-oxohexanoate; 2-Amino-4-oxopentanoic acid; cis-4-Hydroxy-D-proline; 1-Pyrroline-2-carboxylate; 5-Guanidino-2-oxopentanoate; 5-D-Glutamyl-D-glutamyl-peptide; (2R,4S)-2,4-Diaminopentanoate; O-D-Alanyl-poly(ribitol phosphate); 1-Pyrroline-4-hydroxy-2-carboxylate; D-Alanyl-alanyl-poly(glycerolphosphate); (2R,5S)-2,5-Diaminohexanoate; N-Acetyl-D-phenylalanine; 2-Amino-5-oxohexanoate; Linatine; 2-Oxo-4-hydroxy-5-aminovalerate; Pyrrole-2-carboxylate; D-Histidine; Staphylopine; (2S)-2-Amino-4-{[(1R)-1-carboxy-2-(1H-imidazol-4-yl)ethyl]amino}butanoate; N-Acetyl-D-glutamate

The pathway described above: D-Amino acid metabolism - Arcanobacterium haemolyticum
KEGG pathway ahe00470
Class: Metabolism > Metabolism of other amino acids

## Related pathways
Glycolysis / Gluconeogenesis; Citrate cycle (TCA cycle); Alanine, aspartate and glutamate metabolism; Glycine, serine and threonine metabolism; Cysteine and methionine metabolism; Lysine biosynthesis; Phenylalanine metabolism; Peptidoglycan biosynthesis; Pyruvate metabolism
